A KEGG organism pathway
Organism: Thiomicrolovo zhangzhouensis (Prokaryotes > Bacteria > Campylobacterota > Thiomicrolovo)
The steps and any description are KEGG's general ones. This genome's genes are matched to them by orthology.
Only part of this genome's gene assignments is listed here.

[Reaction sequence 1 (genes listed for only part of it)]
1. D-Fructose 6-phosphate => D-Glucosamine 6-phosphate. L-Glutamine + D-Fructose 6-phosphate <=> L-Glutamate + D-Glucosamine 6-phosphate (R00768, EC 2.6.1.16). Catalysed by glutamine---fructose-6-phosphate transaminase (isomerizing): glmS (WCX18_10885).
2. D-Glucosamine 6-phosphate <=> alpha-D-Glucosamine 1-phosphate. Reaction R02060.
3. alpha-D-Glucosamine 1-phosphate => N-Acetyl-alpha-D-glucosamine 1-phosphate. Acetyl-CoA + alpha-D-Glucosamine 1-phosphate <=> CoA + N-Acetyl-alpha-D-glucosamine 1-phosphate (R05332, EC 2.3.1.157). Catalysed by bifunctional UDP-N-acetylglucosamine pyrophosphorylase / glucosamine-1-phosphate N-acetyltransferase: glmU (WCX18_05385).
4. N-Acetyl-alpha-D-glucosamine 1-phosphate => UDP-N-acetyl-alpha-D-glucosamine. UTP + N-Acetyl-alpha-D-glucosamine 1-phosphate <=> Diphosphate + UDP-N-acetyl-alpha-D-glucosamine (R00416, EC 2.7.7.23). Catalysed by bifunctional UDP-N-acetylglucosamine pyrophosphorylase / glucosamine-1-phosphate N-acetyltransferase: glmU.
5. UDP-N-acetyl-alpha-D-glucosamine => UDP-N-acetyl-3-(1-carboxyvinyl)-D-glucosamine. Phosphoenolpyruvate + UDP-N-acetyl-alpha-D-glucosamine <=> UDP-N-acetyl-3-(1-carboxyvinyl)-D-glucosamine + Orthophosphate (R00660, EC 2.5.1.7). Catalysed by UDP-N-acetylglucosamine 1-carboxyvinyltransferase: murA (WCX18_10025).
6. UDP-N-acetyl-3-(1-carboxyvinyl)-D-glucosamine => UDP-N-acetylmuramate. Reaction R03191 or R03192.

[Reaction sequence 2]
1. alpha-D-Glucose => alpha-D-Glucose 6-phosphate. ATP + alpha-D-Glucose <=> ADP + alpha-D-Glucose 6-phosphate (R01786, EC 2.7.1.2). Catalysed by glucokinase: glk (WCX18_03675).
2. alpha-D-Glucose 6-phosphate <=> D-Glucose 1-phosphate. D-Glucose 1-phosphate <=> alpha-D-Glucose 6-phosphate (R00959, EC 5.4.2.2). Catalysed by phosphoglucomutase: pgm (WCX18_00160); phosphomannomutase / phosphoglucomutase: WCX18_11420.
3. D-Glucose 1-phosphate <=> UDP-glucose. UTP + D-Glucose 1-phosphate <=> Diphosphate + UDP-glucose (R00289, EC 2.7.7.9). Catalysed by UTP--glucose-1-phosphate uridylyltransferase: galU (WCX18_07845).

[Further reactions]
D-Mannose 6-phosphate <=> D-Mannose 1-phosphate (R01818, EC 5.4.2.8). Catalysed by phosphomannomutase / phosphoglucomutase: WCX18_11420.
UDP-glucose <=> UDP-alpha-D-galactose (R00291, EC 5.1.3.2). Catalysed by UDP-glucose 4-epimerase: galE (WCX18_11610).
UDP-N-acetyl-alpha-D-glucosamine <=> UDP-N-acetyl-D-mannosamine (R00420, EC 5.1.3.14). Catalysed by UDP-N-acetylglucosamine 2-epimerase (non-hydrolysing): wecB (WCX18_11490).

Name of this pathway: Amino sugar and nucleotide sugar metabolism - Thiomicrolovo zhangzhouensis
KEGG pathway tzh00520
Class: Metabolism > Glycan biosynthesis and metabolism

[Modules complete in this genome]
UDP-Glc biosynthesis, Glc => UDP-Glc (M00549)
UDP-GlcNAc biosynthesis, prokaryotes, Fru-6P => UDP-GlcNAc (M00909)
UDP-MurNAc biosynthesis, Fru-6P => UDP-MurNAc (M00995)
